Vesicle trafficking > post-Golgi trafficking > vesicle tethering
Sequoiadendron giganteum, MapMan bin assignment (PLAZA 5.0)

Identifier: 22.3.4
Parent bin: Vesicle trafficking > post-Golgi trafficking
Child terms with annotated genes: Vesicle trafficking > post-Golgi trafficking > vesicle tethering > RAB-GTPase activities (25); Vesicle trafficking > post-Golgi trafficking > vesicle tethering > Golgin-mediated tethering (7); Vesicle trafficking > post-Golgi trafficking > vesicle tethering > RAB-GTPase activation (14); Vesicle trafficking > post-Golgi trafficking > vesicle tethering > RAB-GTPase guanyl-nucleotide exchange (2); Vesicle trafficking > post-Golgi trafficking > vesicle tethering > RAB-GTPase membrane association (15); Vesicle trafficking > post-Golgi trafficking > vesicle tethering > RAB5-RAB7-dependent pathway (13); Vesicle trafficking > post-Golgi trafficking > vesicle tethering > TRAPP-II complex-specific components (6); Vesicle trafficking > post-Golgi trafficking > vesicle tethering > TRAPP-III-complex-specific components (7); Vesicle trafficking > post-Golgi trafficking > vesicle tethering > GARP/EARP complexes (11); Vesicle trafficking > post-Golgi trafficking > vesicle tethering > HOPS/CORVET tethering complexes (18)

Vesicle trafficking > post-Golgi trafficking > vesicle tethering > RAB-GTPase activities (25):
SEGI_01036, SEGI_01485, SEGI_02102, SEGI_03885, SEGI_04962, SEGI_04979, SEGI_06419, SEGI_06492, SEGI_07784, SEGI_12186, SEGI_14883, SEGI_19394, SEGI_20689, SEGI_23010, SEGI_23071, SEGI_26431, SEGI_27576, SEGI_27855, SEGI_31871, SEGI_33045, SEGI_35913, SEGI_36672, SEGI_38456, SEGI_40867, SEGI_41052

Vesicle trafficking > post-Golgi trafficking > vesicle tethering > Golgin-mediated tethering (7):
SEGI_01686, SEGI_12448, SEGI_16602, SEGI_22595, SEGI_33031, SEGI_37208, SEGI_40884

Vesicle trafficking > post-Golgi trafficking > vesicle tethering > RAB-GTPase activation (14):
SEGI_28074, SEGI_38230, SEGI_16322, SEGI_41133, SEGI_17446, SEGI_35068, SEGI_10347, SEGI_22652, SEGI_13709, SEGI_03285, SEGI_00163, SEGI_03849, SEGI_41029, SEGI_09447

Vesicle trafficking > post-Golgi trafficking > vesicle tethering > RAB-GTPase guanyl-nucleotide exchange (2):
SEGI_15833 SEGI_29421

Vesicle trafficking > post-Golgi trafficking > vesicle tethering > RAB-GTPase membrane association (15):
SEGI_28473, SEGI_06803, SEGI_19039, SEGI_14663, SEGI_04109, SEGI_22119, SEGI_13817, SEGI_11528, SEGI_12207, SEGI_02938, SEGI_15297, SEGI_16503, SEGI_17476, SEGI_12272, SEGI_24080

Vesicle trafficking > post-Golgi trafficking > vesicle tethering > RAB5-RAB7-dependent pathway (13):
SEGI_01999, SEGI_04962, SEGI_12034, SEGI_14883, SEGI_16973, SEGI_27881, SEGI_30049, SEGI_30554, SEGI_31771, SEGI_33020, SEGI_33045, SEGI_36472, SEGI_37581

Vesicle trafficking > post-Golgi trafficking > vesicle tethering > TRAPP-II complex-specific components (6):
SEGI_04045, SEGI_15865, SEGI_21363, SEGI_29883, SEGI_37124, SEGI_39580

Vesicle trafficking > post-Golgi trafficking > vesicle tethering > TRAPP-III-complex-specific components (7):
SEGI_10491, SEGI_33831, SEGI_19509, SEGI_34852, SEGI_03324, SEGI_28545, SEGI_26188

Vesicle trafficking > post-Golgi trafficking > vesicle tethering > GARP/EARP complexes (11):
SEGI_29135, SEGI_01209, SEGI_21626, SEGI_14368, SEGI_08231, SEGI_21093, SEGI_09541, SEGI_03199, SEGI_20894, SEGI_15776, SEGI_30207

Vesicle trafficking > post-Golgi trafficking > vesicle tethering > HOPS/CORVET tethering complexes (18):
SEGI_35272, SEGI_29076, SEGI_13313, SEGI_22414, SEGI_16142, SEGI_10422, SEGI_10945, SEGI_01586, SEGI_40242, SEGI_00418, SEGI_06467, SEGI_33229, SEGI_38374, SEGI_16046, SEGI_06399, SEGI_30776, SEGI_11710, SEGI_15765
